Tricarboxylic acid cycle in Herpetotheres cachinnans

Class: Carbohydrate metabolism. Proteins placed by automatic annotation (unreviewed entries).

Sub-pathway: isocitrate from oxaloacetate
Step 1 of 2: citrate synthase (unknown stereospecificity) (EC 2.3.3.16); citrate (Si)-synthase (EC 2.3.3.1). Genes: Cs (HERCAC_R08635, A0A7L0H6F6)
  oxaloacetate + acetyl-CoA + H2O = citrate + CoA + H(+) [RHEA:16845]
Step 2 of 2: aconitate hydratase (EC 4.2.1.3). Genes: Aco2 (HERCAC_R06610, A0A7L0GSZ6)
  citrate = D-threo-isocitrate [RHEA:10336]

Sub-pathway: succinate from succinyl-CoA (ligase route)
Step 1 of 1: succinate--CoA ligase (ADP-forming) (EC 6.2.1.5). Genes: Sucla2 (HERCAC_R03868, A0A7L0GPW9)
  succinate + ATP + CoA = succinyl-CoA + ADP + phosphate [RHEA:17661]
Step 1 of 1: succinate--CoA ligase (GDP-forming) (EC 6.2.1.4). Genes: Suclg2 (HERCAC_R12260, A0A7L0G5B8)
  GTP + succinate + CoA = succinyl-CoA + GDP + phosphate [RHEA:22120]

Sub-pathway: fumarate from succinate (eukaryal route)
Step 1 of 1: succinate dehydrogenase (EC 1.3.5.1). Genes: Sdhb (HERCAC_R10176, A0A7L0H4U4)
  a quinone + succinate = fumarate + a quinol [RHEA:40523]

Sub-pathway: (S)-malate from fumarate
Step 1 of 1: fumarate hydratase (EC 4.2.1.2). Genes: Fh (HERCAC_R11254, A0A7L0GKQ2)
  (S)-malate = fumarate + H2O [RHEA:12460]
